A KEGG organism pathway
Organism: Dermacoccus sp. PAMC28757 (Prokaryotes > Bacteria > Actinomycetota > Dermacoccus)
Projected from a reference pathway through KEGG orthologs, so not all of it need apply to this organism.

## Reactions
* 1-Acyl-sn-glycerol 3-phosphate => Phosphatidate. Phosphatidate + CoA <=> 1-Acyl-sn-glycerol 3-phosphate + Acyl-CoA (R02241, EC 2.3.1.51). Catalysed by 1-acyl-sn-glycerol-3-phosphate acyltransferase: H7F30_11275, H7F30_12000.
* sn-Glycerol 3-phosphate => Glycerol. sn-Glycerol 3-phosphate + H2O <=> Glycerol + Orthophosphate (R00841, EC 3.1.3.21). Catalysed by glycerol-1-phosphatase: H7F30_09665.
* Glycerol => sn-Glycerol 3-phosphate. ATP + Glycerol <=> ADP + sn-Glycerol 3-phosphate (R00847, EC 2.7.1.30). Catalysed by glycerol kinase: glpK (H7F30_00980).
* Glycerone => Glycerone phosphate. ATP + Glycerone <=> ADP + Glycerone phosphate (R01011, EC 2.7.1.29). Catalysed by triose/dihydroxyacetone kinase / FAD-AMP lyase (cyclizing): dhaK (H7F30_01530).
* D-Glycerate => 2-Phospho-D-glycerate. D-Glycerate + ATP <=> 2-Phospho-D-glycerate + ADP (R08572, EC 2.7.1.165). Catalysed by glycerate 2-kinase: H7F30_11855.
* Glycerol <=> D-Glyceraldehyde. Glycerol + NADP+ <=> D-Glyceraldehyde + NADPH + H+ (R01041, EC 1.1.1.2). Catalysed by alcohol dehydrogenase (NADP+): H7F30_03285.

The pathway described above: Glycerolipid metabolism - Dermacoccus sp. PAMC28757
KEGG pathway derm00561
Class: Metabolism > Lipid metabolism
